GMP biosynthesis in Ethanoligenens harbinense YUAN-3

Class: Purine metabolism. Proteins placed by automatic annotation (unreviewed entries).

Sub-pathway: GMP from XMP (L-Gln route)
Step 1 of 1: GMP synthase (glutamine-hydrolyzing) (EC 6.3.5.2). Genes: guaA (Ethha_1704, E6U972)
  XMP + L-glutamine + ATP + H2O = GMP + L-glutamate + AMP + diphosphate + 2 H(+) [RHEA:11680]
